Organism: Clostridium luticellarii. Proteins placed by automatic annotation (unreviewed entries).

Sub-pathway: (S)-lactate from pyruvate
Step 1 of 1: L-lactate dehydrogenase (EC 1.1.1.27). Genes: ldh (CLLU_20680, A0A2T0BM34)
  (S)-lactate + NAD(+) = pyruvate + NADH + H(+) [RHEA:23444]

Pathway: pyruvate fermentation to lactate (fermentation) in Clostridium luticellarii.
